One subsystem of 16bestgem Fucus serratus MALE, a genome-scale metabolic model of Fucus serratus: 6 reactions and 19 genes.

1. L-Aspartate-4-semialdehyde:NADP+ oxidoreductase (phosphorylating)
   L-aspartate 4-semialdehyde + phosphate + NADP+ <=> L-aspartyl-4-phosphate + NADPH + H+  (cytosol)
   Genes: F_serratus_M_contig2097_6437_1

2. ATP:L-aspartate 4-phosphotransferase
   L-aspartate + ATP => L-aspartyl-4-phosphate + ADP  (cytosol)
   Genes: (F_serratus_M_contig44_13431_1) or (F_serratus_M_contig8_19303_1) or (F_serratus_M_contig1144_1241_1) or (F_serratus_M_contig46_13927_1) or (F_serratus_M_contig2499_7963_1 and F_serratus_M_contig338_10825_1)

3. LL-2,6-Diaminoheptanedioate 2-epimerase
   L,L-diaminopimelate <=> meso-diaminopimelate  (cytosol)
   Genes: F_serratus_M_contig4314_13255_1 and F_serratus_M_contig3595_11488_1

4. meso-2,6-Diaminoheptanedioate carboxy-lyase
   meso-diaminopimelate + H+ => L-lysine + CO2  (cytosol)
   Genes: (F_serratus_M_contig524_15281_1) or (F_serratus_M_contig524_15281_1 and F_serratus_M_contig524_15282_1) or (F_serratus_M_contig1014_226_1 and F_serratus_M_contig5300_15373_1) or (F_serratus_M_contig41_12672_1 and F_serratus_M_contig41_12671_1)

5. L-Aspartate-4-semialdehyde hydro-lyase (adding pyruvate and
   pyruvate + L-aspartate 4-semialdehyde => (2S,4S)-4-hydroxy-2,3,4,5-tetrahydrodipicolinate + H2O + H+  (cytosol)
   Genes: (F_serratus_M_contig289_9260_1) or (F_serratus_M_contig275_8836_1) or (F_serratus_M_contig195_5685_1)

6. RXN-14014
   (2S,4S)-4-hydroxy-2,3,4,5-tetrahydrodipicolinate + NAD(P)H + H+ => (S)-2,3,4,5-tetrahydrodipicolinate + NAD(P)+ + H2O  (cytosol)
   Genes: F_serratus_M_contig2784_8929_1

Subsystem: L-lysine biosynthesis II